Organism: Zea mays Ki3
Source: MaizeGDB_E2P2_Ki3 E2P2 pathway table (computationally predicted pathway/genome database)

Reaction steps:
1. H+ + trans-cinnamate + dioxygen + NADPH => H2O + NADP+ + 2-coumarate (EC 1.14.13.14)
   no enzyme is linked to this step in the database
2. UDP-α-D-glucose + 2-coumarate => H+ + trans-β-D-glucosyl-2-hydroxycinnamate + UDP (EC 2.4.1.114)
   enzyme: 2-coumarate O-beta-glucosyltransferase, encoded by Zm00029ab058710, Zm00029ab164580, Zm00029ab368040, Zm00029ab417360
3. trans-β-D-glucosyl-2-hydroxycinnamate => cis-β-D-glucosyl-2-hydroxycinnamate (EC 5.2.1)
   no enzyme is linked to this step in the database
4. cis-β-D-glucosyl-2-hydroxycinnamate + H2O => coumarinate + D-glucopyranose (EC 3.2.1.21)
   enzyme: beta-glucosidase, encoded by Zm00029ab008970, Zm00029ab011100, Zm00029ab056010, Zm00029ab056020, Zm00029ab056030, Zm00029ab079060, Zm00029ab079070, Zm00029ab081500, Zm00029ab097710, Zm00029ab119300, Zm00029ab138550, Zm00029ab138560, Zm00029ab143300, Zm00029ab143310, Zm00029ab149810, Zm00029ab155090, Zm00029ab233380, Zm00029ab234100, Zm00029ab299460, Zm00029ab333450, Zm00029ab344760, Zm00029ab349740, Zm00029ab381320, Zm00029ab400640, Zm00029ab417300, Zm00029ab429310, Zm00029ab429370, Zm00029ab429690, Zm00029ab431230, Zm00029ab437660, Zm00029ab445660, Zm00029ab445680
5. H+ + coumarinate => coumarin + H2O (spontaneous)

Genes (36): Zm00029ab058710, Zm00029ab164580, Zm00029ab368040, Zm00029ab417360, Zm00029ab008970, Zm00029ab011100, Zm00029ab056010, Zm00029ab056020, Zm00029ab056030, Zm00029ab079060, Zm00029ab079070, Zm00029ab081500, Zm00029ab097710, Zm00029ab119300, Zm00029ab138550, Zm00029ab138560, Zm00029ab143300, Zm00029ab143310, Zm00029ab149810, Zm00029ab155090, Zm00029ab233380, Zm00029ab234100, Zm00029ab299460, Zm00029ab333450, Zm00029ab344760, Zm00029ab349740, Zm00029ab381320, Zm00029ab400640, Zm00029ab417300, Zm00029ab429310, Zm00029ab429370, Zm00029ab429690, Zm00029ab431230, Zm00029ab437660, Zm00029ab445660, Zm00029ab445680

Pathway name: coumarin biosynthesis (via 2-coumarate)

Identifier: PWY-5176
Pathway class: Coumarins Biosynthesis
Linked pathways: trans-cinnamate -> phenylpropanoid biosynthesis, initial reactions
Evidence in the reference record: experimental
References: PMID 15579073, 16472213, 15579072, 4153528, 13917373, 16661155, 14458750, 13753452, 5921806, 16656000, 5836500, 16662108, 13673026

Summary (from the reference record of this pathway):
ARACYC The presence of this pathway in Arabidopsis has been inferred based on the observation of o- and p-coumarate in Arabidopsis metabolite profilies (Sumner, personal communication). METACYC General background: A widespread group of phenolics in plants termed coumarins constitute lactones of phenylpropanoids with a 2H-benzopyran-2-one nucleus. At least 1000 natural occurring coumarins, among them about 300 simple coumarins have been found in many families of higher plants with an especially high number of structural variations encountered in the Apiaceae. The biosynthesis of the simplest member described in this pathway, i.e. coumarin represents both the specific compound and serves as an eponym of the entire compound class. Coumarin belongs to the most common coumarins in plants. The numerous pharmacological and physiological effects of coumarin and its more complex derivatives such as the furanocoumarins and prenylated coumarins have drawn significant interest of researchers across different scientific areas. Coumarins are known to exhibit anti-inflammatory as well as antioxidant activities and often serve as model compounds for synthetic drugs [PMID 15579073] [PMID 16472213]. Moreover, extensive research into their pharmacological and therapeutic properties for many years has resulted in the acknowledgment of their therapeutic role in the treatment of cancer [PMID 15579072]. About the pathway: In contrast to most of the coumarins, which are biosynthesized through 4-coumaric acid and umbelliferone, the formation of coumarin occurs via 2-coumaric acid [PMID 4153528]. In general phenylalanine and trans-cinnamic acid are considered the precursor for the coumarin biosynthesis but Stoker [PMID 13917373] also reported the formation of coumarin from cis-cinnamic acid. Although free coumarin is found in small amounts in plants their β-glucoside(s) is the predominant accumulating compound. The corresponding glucosyltransferase has been partially purified from and characterized in Melilotus alba [PMID 16661155]. Interestingly, the formed trans-2-coumarate β-D-glucoside was not accepted as substrate for the subsequent β-glucosidase reaction. The enzyme only catalyzed the cis-isomer, i.e. coumarinic acid β-D-glucoside (also referred to as bound coumarin - [PMID 14458750]) forming coumarinate [PMID 13753452]. The way the isomerization occurs is not entirely resolved. While there is strong evidence that the trans-cis isomerization occurs spontaneously by means of UV-light [PMID 5921806] [PMID 16656000] the existence of a light-induced isomerase enzyme system has not been ruled out. Stoker [PMID 5836500] presented evidence for the involvement of an isomerase system in this process and found that plants kept in daylight or in the dark did not significantly differ with regard to the amount of coumarin. The last step of the pathway is the spontaneous lactonization of coumarinate forming coumarin. The typical 'hay' smell of coumarin is only found when plants are wounded. It has been established that the glucosylated coumarins accumulate in the vacuole while the β-glucosidase is located to the extraplasmatic space [PMID 16662108]. Hence, the physical contact of the enzyme and its substrate (coumarin glucosides) only occurs after the breakup of the cell and its organelles. Coumarin itself is not a dead end product but is rather readily further metabolized [PMID 13673026].
